# O-Antigen nucleotide sugar biosynthesis - Mesorhizobium sp. WSM1497
KEGG pathway mesw00541
Organism: Mesorhizobium sp. WSM1497 (Prokaryotes > Bacteria > Alphaproteobacteria > Mesorhizobium)
Projected from a reference pathway through KEGG orthologs, so not all of it need apply to this organism.
Class: Metabolism > Glycan biosynthesis and metabolism

The O-antigen is a repetitive glycan polymer with a repeat unit of two to six sugar residues, and comprises the outermost and immunogenic domain of the lipopolysaccharide (map00540). Most of the sugar residues are derived from nucleotide sugars and the genes for their biosynthesis seem to be well conserved among Gram-negative bacterial species. They include UDP-sugars synthesized from Glc-1P via UDP-Glc or from GlcNAc-1P via UDP-GlcNAc, GDP-sugars synthesized from Fru-6P via GDP-Man, and dTDP-sugars and CDP-sugars synthesized from Glc-1P via dTDP-Glc and CDP-Glc, respectively. CMP-sugars are also synthesized from UDP-GlcNAc. The O-antigen nucleotide sugar biosynthesis genes often form gene clusters with glycosyltransferase genes and other processing genes such as for translocation and polymerization.

## ADP-LDmanHep biosynthesis, sedoheptulose-7P => ADP-LDmanHep (module M00064, complete in this genome)
(1) Sedoheptulose 7-phosphate <=> D-glycero-beta-D-manno-Heptose 7-phosphate (R05645, EC 5.3.1.28). Catalysed by D-sedoheptulose 7-phosphate isomerase: A9K65_011750.
(2) D-glycero-beta-D-manno-Heptose 7-phosphate => D-glycero-beta-D-manno-Heptose 1,7-bisphosphate. ATP + D-glycero-beta-D-manno-Heptose 7-phosphate <=> ADP + D-glycero-beta-D-manno-Heptose 1,7-bisphosphate (R05646, EC 2.7.1.167). Catalysed by D-beta-D-heptose 7-phosphate kinase / D-beta-D-heptose 1-phosphate adenosyltransferase: A9K65_011745.
(3) D-glycero-beta-D-manno-Heptose 1,7-bisphosphate => D-glycero-beta-D-manno-Heptose 1-phosphate. D-glycero-beta-D-manno-Heptose 1,7-bisphosphate + H2O <=> D-glycero-beta-D-manno-Heptose 1-phosphate + Orthophosphate (R05647, EC 3.1.3.82). Catalysed by D-glycero-D-manno-heptose 1,7-bisphosphate phosphatase: A9K65_011755.
(4) D-glycero-beta-D-manno-Heptose 1-phosphate => ADP-D-glycero-beta-D-manno-heptose. ATP + D-glycero-beta-D-manno-Heptose 1-phosphate <=> Diphosphate + ADP-D-glycero-beta-D-manno-heptose (R05644, EC 2.7.7.70). Catalysed by D-beta-D-heptose 7-phosphate kinase / D-beta-D-heptose 1-phosphate adenosyltransferase: A9K65_011745.
(5) ADP-D-glycero-beta-D-manno-heptose <=> ADP-L-glycero-beta-D-manno-heptose (R05176, EC 5.1.3.20). Catalysed by ADP-L-glycero-D-manno-heptose 6-epimerase: A9K65_011725.

## dTDP-L-Rha biosynthesis, Glc-1P => dTDP-L-Rha (module M00793, complete in this genome)
(1) D-Glucose 1-phosphate => dTDP-glucose. dTTP + D-Glucose 1-phosphate <=> Diphosphate + dTDP-glucose (R02328, EC 2.7.7.24). Catalysed by glucose-1-phosphate thymidylyltransferase: A9K65_027325.
(2) dTDP-glucose => dTDP-4-oxo-6-deoxy-D-glucose. dTDP-glucose <=> dTDP-4-oxo-6-deoxy-D-glucose + H2O (R06513, EC 4.2.1.46). Catalysed by dTDP-glucose 4,6-dehydratase: A9K65_027315.
(3) dTDP-4-oxo-6-deoxy-D-glucose <=> dTDP-4-dehydro-beta-L-rhamnose (R06514, EC 5.1.3.13). Catalysed by dTDP-4-dehydrorhamnose 3,5-epimerase: A9K65_027320, A9K65_034900.
(4) dTDP-4-dehydro-beta-L-rhamnose => dTDP-L-rhamnose. dTDP-L-rhamnose + NADP+ <=> dTDP-4-dehydro-beta-L-rhamnose + NADPH + H+ (R02777, EC 1.1.1.133). Catalysed by dTDP-4-dehydrorhamnose reductase: A9K65_027310.

## CMP-KDO biosynthesis, ribulose-5P => CMP-KDO (module M00063, partly present)
(1) D-Ribulose 5-phosphate <=> D-Arabinose 5-phosphate. D-Arabinose 5-phosphate <=> D-Ribulose 5-phosphate (R01530, EC 5.3.1.13). Catalysed by arabinose-5-phosphate isomerase: A9K65_009840.
(2) D-Arabinose 5-phosphate => 3-Deoxy-D-manno-octulosonate 8-phosphate. 3-Deoxy-D-manno-octulosonate 8-phosphate + Orthophosphate <=> Phosphoenolpyruvate + D-Arabinose 5-phosphate + H2O (R03254, EC 2.5.1.55). Catalysed by 2-dehydro-3-deoxyphosphooctonate aldolase (KDO 8-P synthase): A9K65_019830.
(3) 3-Deoxy-D-manno-octulosonate 8-phosphate => 3-Deoxy-D-manno-octulosonate. Reaction R03350. No gene is listed for this step.
(4) 3-Deoxy-D-manno-octulosonate => CMP-3-deoxy-D-manno-octulosonate. CTP + 3-Deoxy-D-manno-octulosonate <=> Diphosphate + CMP-3-deoxy-D-manno-octulosonate (R03351, EC 2.7.7.38). Catalysed by 3-deoxy-manno-octulosonate cytidylyltransferase (CMP-KDO synthetase): A9K65_000325.

## GDP-DDmanHep biosynthesis, sedoheptulose-7P => GDP-DDmanHep (module M01028, partly present)
(1) Sedoheptulose 7-phosphate <=> D-glycero-alpha-D-manno-Heptose 7-phosphate (R09769, EC 5.3.1.28). Catalysed by D-sedoheptulose 7-phosphate isomerase: A9K65_011750.
(2) D-glycero-alpha-D-manno-Heptose 7-phosphate => D-glycero-alpha-D-manno-Heptose 1,7-bisphosphate. Reaction R09770. No gene is listed for this step.
(3) D-glycero-alpha-D-manno-Heptose 1,7-bisphosphate => D-glycero-alpha-D-manno-Heptose 1-phosphate. D-glycero-alpha-D-manno-Heptose 1,7-bisphosphate + H2O <=> D-glycero-alpha-D-manno-Heptose 1-phosphate + Orthophosphate (R09771, EC 3.1.3.83). Catalysed by D-glycero-D-manno-heptose 1,7-bisphosphate phosphatase: A9K65_011755.
(4) D-glycero-alpha-D-manno-Heptose 1-phosphate => GDP-D-glycero-alpha-D-manno-heptose. Reaction R09772. No gene is listed for this step.

## Further reactions
* UDP-glucose => UDP-glucuronate. UDP-glucose + H2O + 2 NAD+ <=> UDP-glucuronate + 2 NADH + 2 H+ (R00286, EC 1.1.1.22). Catalysed by UDPglucose 6-dehydrogenase: A9K65_001185.
* N-Acetyl-D-mannosamine => N-Acetyl-D-mannosamine 6-phosphate. ATP + N-Acetyl-D-mannosamine <=> ADP + N-Acetyl-D-mannosamine 6-phosphate (R02705, EC 2.7.1.60). Catalysed by N-acetylmannosamine-6-phosphate 2-epimerase / N-acetylmannosamine kinase: A9K65_014385.
* D-Glucose 1-phosphate <=> CDP-glucose. CTP + D-Glucose 1-phosphate <=> Diphosphate + CDP-glucose (R00956, EC 2.7.7.33). Catalysed by glucose-1-phosphate cytidylyltransferase: A9K65_034890.
* CDP-3,6-dideoxy-D-glucose <=> CDP-3,6-dideoxy-D-mannose (R04266, EC 5.1.3.10). Catalysed by CDP-paratose 2-epimerase: A9K65_029705.
* UDP-N-acetyl-alpha-D-glucosamine => UDP-N-acetyl-2-amino-2-deoxy-D-glucuronate. UDP-N-acetyl-alpha-D-glucosamine + 2 NAD+ + H2O <=> UDP-N-acetyl-2-amino-2-deoxy-D-glucuronate + 2 NADH + 2 H+ (R00421, EC 1.1.1.136). Catalysed by UDP-N-acetyl-D-glucosamine dehydrogenase: A9K65_033910.
* UDP-2-acetamido-2-deoxy-alpha-D-ribo-hex-3-uluronate => UDP-2-acetamido-3-amino-2,3-dideoxy-alpha-D-glucuronate. UDP-2-acetamido-2-deoxy-alpha-D-ribo-hex-3-uluronate + L-Glutamate <=> UDP-2-acetamido-3-amino-2,3-dideoxy-alpha-D-glucuronate + 2-Oxoglutarate (R10141, EC 2.6.1.98). Catalysed by UDP-2-acetamido-2-deoxy-ribo-hexuluronate aminotransferase: A9K65_027220.
* D-Glucose 1-phosphate <=> UDP-glucose. UTP + D-Glucose 1-phosphate <=> Diphosphate + UDP-glucose (R00289, EC 2.7.7.9). Catalysed by UTP--glucose-1-phosphate uridylyltransferase: A9K65_001135, A9K65_009830.
* N-Acetyl-alpha-D-glucosamine 1-phosphate => UDP-N-acetyl-alpha-D-glucosamine. UTP + N-Acetyl-alpha-D-glucosamine 1-phosphate <=> Diphosphate + UDP-N-acetyl-alpha-D-glucosamine (R00416, EC 2.7.7.23). Catalysed by bifunctional UDP-N-acetylglucosamine pyrophosphorylase / glucosamine-1-phosphate N-acetyltransferase: A9K65_022990.

## Compounds on the reference map, across all species
UDP-glucose; UDP-N-acetyl-alpha-D-glucosamine; UDP-alpha-D-galactose; D-Fructose 6-phosphate; GDP-mannose; D-Glucose 1-phosphate; CMP-N-acetylneuraminate; UDP-glucuronate; UDP-N-acetyl-D-galactosamine; N-Acetylneuraminate; D-Mannose 6-phosphate; GDP-L-fucose; CDP-glucose; UDP-D-galacturonate; D-Mannose 1-phosphate; N-Acetyl-D-mannosamine; dTDP-4-dehydro-beta-L-rhamnose; dTDP-glucose; UDP-N-acetyl-D-mannosamine; CDP-4-dehydro-6-deoxy-D-glucose; GDP-4-dehydro-6-deoxy-D-mannose; CDP-abequose; UDP-L-iduronate; GDP-6-deoxy-D-talose; GDP-6-deoxy-D-mannose; dTDP-6-deoxy-beta-L-talose; dTDP-L-rhamnose; CDP-3,6-dideoxy-D-glucose; CDP-3,6-dideoxy-D-mannose; UDP-alpha-D-galactofuranose; dTDP-4-amino-4,6-dideoxy-D-glucose; CDP-4-dehydro-3,6-dideoxy-D-glucose; dTDP-4-amino-4,6-dideoxy-D-galactose; N-Acetyl-alpha-D-glucosamine 1-phosphate; UDP-N-acetyl-2-amino-2-deoxy-D-glucuronate; UDP-2-acetamido-4-dehydro-2,6-dideoxyglucose; UDP-2-acetamido-4-amino-2,4,6-trideoxy-alpha-D-glucose; dTDP-4-acetamido-4,6-dideoxy-D-glucose; UDP-N-acetyl-D-mannosaminouronate; dTDP-D-fucose; dTDP-4-oxo-6-deoxy-D-glucose; dTDP-3-oxo-6-deoxy-D-glucose; dTDP-3-amino-3,6-dideoxy-D-glucose; UDP-N-acetyl-D-galactosaminuronic acid; CDP-4-dehydro-3,6-dideoxy-D-glucose epimer; CDP-ascarylose; UDP-2,3-diacetamido-2,3-dideoxy-alpha-D-glucuronate; UDP-2,3-diacetamido-2,3-dideoxy-alpha-D-mannuronate; UDP-2-acetamido-2,6-dideoxy-beta-L-arabino-hexos-4-ulose; dTDP-3-amino-3,6-dideoxy-alpha-D-galactopyranose; dTDP-3-dehydro-6-deoxy-alpha-D-galactopyranose; UDP-4-amino-4,6-dideoxy-N-acetyl-beta-L-altrosamine; UDP-2,4-bis(acetamido)-2,4,6-trideoxy-beta-L-altropyranose; 2,4-Bis(acetamido)-2,4,6-trideoxy-beta-L-altropyranose; Pseudaminic acid; CMP-pseudaminic acid; dTDP-3-acetamido-3,6-dideoxy-alpha-D-galactopyranose; UDP-2-acetamido-3-amino-2,3-dideoxy-alpha-D-glucuronate; UDP-2-acetamido-2-deoxy-alpha-D-ribo-hex-3-uluronate; dTDP-4-acetamido-4,6-dideoxy-alpha-D-galactose; GDP-4-dehydro-3,6-dideoxy-alpha-D-mannose; GDP-beta-L-colitose; GDP-4-amino-4,6-dideoxy-alpha-D-mannose; GDP-4-acetamido-4,6-dideoxy-alpha-D-mannose; dTDP-alpha-D-fucofuranose; UDP-2-acetamido-2,6-dideoxy-beta-L-talose; UDP-2-acetamido-2,6-dideoxy-beta-L-lyxo-4-hexulose; UDP-N-acetyl-beta-L-fucosamine; UDP-2-acetamido-2-deoxy-alpha-D-galacturonamide; UDP-2,3-dideoxy-2-acetamido-3-acetamidino-alpha-D-mannuronic acid; UDP-2-acetamido-4-(D-alanylamino)-2,4,6-trideoxy-alpha-D-glucopyranose; UDP-2-acetamido-4-(D-alanylamino)-2,4,6-trideoxy-alpha-D-mannopyranose; 2-Acetamido-4-(D-alanylamino)-2,4,6-trideoxy-D-mannopyranose; 5-N-Acetyl-7-N-(D-alanyl)-legionaminic acid; CMP-5-N-acetyl-7-N-(D-alanyl)-legionaminic acid; UDP-2,4-diacetamido-2,4,6-trideoxy-beta-L-idose; UDP-2,4-diacetamido-2,4,6-trideoxy-beta-L-gulose; 2,4-Diacetamido-2,4,6-trideoxy-beta-L-gulose; 5,7-Diacetamido-3,5,7,9-tetradeoxy-L-glycero-D-galacto-non-2-ulosonic acid; CMP-5,7-diacetamido-3,5,7,9-tetradeoxy-L-glycero-D-galacto-non-2-ulosonic acid; dTDP-3-acetamido-3,6-dideoxy-alpha-D-glucose; UDP-2-acetamido-2,6-dideoxy-beta-L-mannose; UDP-2-acetamido-2,6-dideoxy-beta-L-glucose; UDP-2-acetamido-2,6-dideoxy-alpha-D-galactose; UDP-2-acetamido-2,6-dideoxy-alpha-D-glucose; UDP-2,6-dideoxy-2-acetamidino-beta-L-galactose; UDP-4-amino-4,6-dideoxy-N-acetyl-beta-L-idosamine; GDP-N-formyl-alpha-D-perosamine; UDP-2-acetamido-4-amino-2,4,6-trideoxy-D-galactose; UDP-2-acetamido-2-deoxy-L-altruronic acid

## Modules complete in this genome
* ADP-LDmanHep biosynthesis, sedoheptulose-7P => ADP-LDmanHep (M00064)
* dTDP-L-Rha biosynthesis, Glc-1P => dTDP-L-Rha (M00793)

## Related pathways
* Amino sugar and nucleotide sugar metabolism
